Integrin signaling - Caloenas nicobarica (Nicobar pigeon)
KEGG pathway cnic04518
Organism: Caloenas nicobarica (Nicobar pigeon) (Eukaryotes > Animals > Birds > other Neoaves)
The steps and any description are KEGG's general ones. This genome's genes are matched to them by orthology.
Only part of this genome's gene assignments is listed here.

Interactions and regulation (reference wiring, genes placed by orthology)
* LAMC3 group (LAMC3, LAMB4, LAMA1, LAMA2, LAMA3, LAMA5, LAMA4, LAMB1, LAMB2, LAMB3, LAMC1, LAMC2, 135993004 [LAMB2]) activates the complex of ITGB1 + ITGA3.
* VCAM1 activates the complex of ITGA9 + ITGB1.
* FN1 activates the complex of ITGB1 + ITGA5.
* FN1 activates the complex of ITGAV + ITGB1.
* COL1A2 group (COL1A2, COL1A1, COL2A1, COL4A2, COL4A1, COL4A4, COL4A3, COL4A6, COL4A5, COL6A3, COL6A2, COL6A1, COL9A1, COL9A3, COL9A2, 135985091 [COL6A]) activates the complex of ITGB1 + ITGA1.
* LAMC3 group activates the complex of ITGB1 + ITGA1.
* COL1A2 group activates the complex of ITGA2 + ITGB1.
* LAMC3 group activates the complex of ITGA2 + ITGB1.
* CHAD activates the complex of ITGA2 + ITGB1.
* RELN activates the complex of ITGB1 + ITGA3.
* THBS1 activates the complex of ITGB1 + ITGA3.
* LAMC3 group activates the complex of ITGB1 + ITGA6.
* SPP1 activates the complex of ITGA9 + ITGB1.
* TNR group (TNR, TNN, TNXB, 135996412 [TN]) activates the complex of ITGA9 + ITGB1.
* VCAM1 activates the complex of ITGB1 + ITGA4.
* MADCAM1 activates the complex of ITGB1 + ITGA4.
* 135991838 [CDH1] activates the complex of ITGAE + ITGB7.
* C3 activates ITGB2.
* FGA/FGB/FGG activates ITGB2.
* FN1 activates the complex of ITGA8 + ITGB1.
* VTN activates the complex of ITGA8 + ITGB1.
* TNR group activates the complex of ITGA8 + ITGB1.
* FBN1 activates the complex of ITGB1 + ITGA5.
* SPP1 activates the complex of ITGB1 + ITGA5.
* THBS1 activates the complex of ITGB1 + ITGA5.
* SPP1 activates the complex of ITGAV + ITGB1.
* VTN activates the complex of ITGAV + ITGB1.
* VTN activates the complex of ITGAV + ITGB3.
* FN1 activates the complex of ITGAV + ITGB3.
* VWF activates the complex of ITGAV + ITGB3.
* SPP1 activates the complex of ITGAV + ITGB3.
* COL1A2 group activates the complex of ITGA10 + ITGB1.
* COL1A2 group activates the complex of ITGA11 + ITGB1.
* LAMC3 group activates the complex of ITGB1 + ITGA7.
* LAMC3 group activates the complex of ITGA6 + ITGB4.
* FN1 activates the complex of ITGA4 + ITGB7.
* FN1 activates the complex of ITGB1 + ITGA4.
* SPP1 activates the complex of ITGB1 + ITGA4.
* THBS1 activates the complex of ITGB1 + ITGA4.
* MADCAM1 activates the complex of ITGA4 + ITGB7.
* VCAM1 activates the complex of ITGA4 + ITGB7.
* C3 activates ITGB2.
* FGA/FGB/FGG activates ITGB2.
* VCAM1 activates ITGB2.
* FGA/FGB/FGG activates ITGB2.
* The complex of NPNT + FREM2/FREM1 + FRAS1 activates the complex of ITGA8 + ITGB1.
* FN1 activates the complex of ITGA2B + ITGB3.
* VWF activates the complex of ITGA2B + ITGB3.
* THBS1 activates the complex of ITGA2B + ITGB3.
* FGA/FGB/FGG activates the complex of ITGA2B + ITGB3.
* THBS1 activates the complex of ITGAV + ITGB3.
* VTN activates the complex of ITGAV + ITGB5.
* IBSP activates the complex of ITGAV + ITGB5.
* SPP1 activates the complex of ITGAV + ITGB5.
* DMP1 activates the complex of ITGAV + ITGB3.
* FGA/FGB/FGG activates the complex of ITGAV + ITGB3.
* TGFB1 activates the complex of ITGAV + ITGB5.
* SPP1 activates the complex of ITGA4 + ITGB7.
* FN1 activates ITGB2.
* VTN activates the complex of ITGA2B + ITGB3.
* FN1 activates the complex of ITGB6 + ITGAV.
* TNR group activates the complex of ITGB6 + ITGAV.
* FN1 activates the complex of ITGB8 + ITGAV.
* TGFB1 activates the complex of ITGB6 + ITGAV.
* TGFB1 activates the complex of ITGB8 + ITGAV.
* CHAD group (LAMC3, CHAD, COL1A2, COL1A1, COL2A1, COL4A2, COL4A1, COL4A4, COL4A3, COL4A6, COL4A5, COL6A3, COL6A2, COL6A1, COL9A1, COL9A3, COL9A2, FREM2, FREM1, DMP1, FBN1, FGA, FGB, FGG, LAMB4, FN1, NPNT, LAMA1, LAMA2, TNR, TNN, TNXB, IBSP, LAMA3, LAMA5, LAMA4, LAMB1, LAMB2, LAMB3, LAMC1, LAMC2, RELN, SPP1, TGFB1, THBS1, C3, VCAM1, VTN, VWF, FRAS1, MADCAM1, 135985091 [COL6A], 135996412 [TN], 135993004 [LAMB2], 135991838 [CDH1]) activates the complex of ITGB1 group (ITGB1, ITGB2, ITGB3, ITGB4, ITGB5, ITGB6, ITGB7, ITGB8) + ITGA11 group (ITGA11, ITGA6, ITGA1, ITGA2, ITGA2B, ITGA3, ITGA4, ITGA5, ITGA7, ITGA9, ITGAE, ITGAV, ITGA10, ITGA8, 136001203 [ITGAL]).
* The complex of ITGB1 group + ITGA11 group activates FLNA, TLN2/TLN1, VCL, PXN, ACTN1/ACTN4, 136002689 [FERMT3], the complex of PARVB/PARVA/PARVG + LIMS2/LIMS1 + ILK, PTK2 and SRC.
* PXN activates ACTB/ACTG1/135992397 [ACTB_G1].
* VCL activates ACTB/ACTG1/135992397 [ACTB_G1].
* TLN2/TLN1 activates ACTB/ACTG1/135992397 [ACTB_G1].
* FLNA activates ACTB/ACTG1/135992397 [ACTB_G1].
* The complex of PARVB/PARVA/PARVG + LIMS2/LIMS1 + ILK activates ACTB/ACTG1/135992397 [ACTB_G1] and ARHGEF6.
* ARHGEF6 activates RAC1/RAC2/RAC3 and CDC42.
* CDC42 indirectly activates ACTB/ACTG1/135992397 [ACTB_G1].
* RAC1/RAC2/RAC3 indirectly activates ACTB/ACTG1/135992397 [ACTB_G1].
* ACTN1/ACTN4 activates ACTB/ACTG1/135992397 [ACTB_G1].
* SRC activates PIK3R2 group (PIK3R2, PIK3R1, PIK3R3, PIK3CB, PIK3CA, PIK3CD).
* PIK3R2 group indirectly activates AKT3/AKT1/AKT2.
* AKT3/AKT1/AKT2 activates MTOR by phosphorylation.
* PTK2 activates PIK3R2 group.
* ILK inhibits GSK3B by phosphorylation.
* ILK activates AKT3/AKT1/AKT2 by phosphorylation.
* GSK3B inhibits CTNNB1 by phosphorylation.
* CTNNB1 indirectly activates CCND1/CCND2/CCND3.
* EGF group (EGF, VEGFC, VEGFD, HGF, IGF1, PDGFA, PDGFB, PGF, PDGFC, PDGFD, VEGFA) activates EGFR group (EGFR, ERBB2, FLT1, FLT4, IGF1R, KDR, MET, PDGFRA, PDGFRB, 135993286 [FLT1]).

Genes
* PIK3CB (135991326): phosphatidylinositol-4,5-bisphosphate 3-kinase catalytic subunit alpha/beta/delta [K00922; EC 2.7.1.153]
* PIK3CA (135991656): phosphatidylinositol-4,5-bisphosphate 3-kinase catalytic subunit alpha/beta/delta [K00922; EC 2.7.1.153]
* PIK3CD (135997453): phosphatidylinositol-4,5-bisphosphate 3-kinase catalytic subunit alpha/beta/delta [K00922; EC 2.7.1.153]
* CTNNB1 (135985450): catenin beta 1 [K02105]
* PIK3R2 (135999029): phosphoinositide-3-kinase regulatory subunit alpha/beta/delta [K02649]
* PIK3R1 (136001334): phosphoinositide-3-kinase regulatory subunit alpha/beta/delta [K02649]
* PIK3R3 (136001359): phosphoinositide-3-kinase regulatory subunit alpha/beta/delta [K02649]
* GSK3B (135986996): glycogen synthase kinase 3 beta [K03083; EC 2.7.11.26]
* VWF (136001811): von Willebrand factor [K03900]
* FGA (135988267): fibrinogen alpha chain [K03903]
* FGB (135988311): fibrinogen beta chain [K03904]
* FGG (135988445): fibrinogen gamma chain [K03905]
* C3 (136000924): complement component 3 [K03990]
* EGF (135988748): epidermal growth factor [K04357]
* PDGFA (135994146): platelet-derived growth factor subunit A [K04359]
* EGFR (135986269): epidermal growth factor receptor [K04361; EC 2.7.10.1]
* PDGFRA (135988112): platelet-derived growth factor receptor alpha [K04363; EC 2.7.10.1]
* RAC1 (135994186): Ras-related C3 botulinum toxin substrate 1 [K04392]
* CDC42 (135997338): cell division control protein 42 [K04393]
* FLNA (135999768): filamin-A [K04437]
* AKT3 (135987259): RAC serine/threonine-protein kinase [K04456; EC 2.7.11.1]
* AKT1 (135989099): RAC serine/threonine-protein kinase [K04456; EC 2.7.11.1]
* AKT2 (136001055): RAC serine/threonine-protein kinase [K04456; EC 2.7.11.1]
* CCND1 (135988905): G1/S-specific cyclin-D1 [K04503]
* ERBB2 (135998178): receptor tyrosine-protein kinase erbB-2 [K05083; EC 2.7.10.1]
* IGF1R (135992360): insulin-like growth factor 1 receptor [K05087; EC 2.7.10.1]
* PDGFRB (135993774): platelet-derived growth factor receptor beta [K05089; EC 2.7.10.1]
* FLT1 (135986977): FMS-like tyrosine kinase 1 [K05096; EC 2.7.10.1]
* 135993286: FMS-like tyrosine kinase 1 [K05096; EC 2.7.10.1]
* FLT4 (135993848): FMS-like tyrosine kinase 4 [K05097; EC 2.7.10.1]
* KDR (135988192): kinase insert domain protein receptor [K05098; EC 2.7.10.1]
* MET (135987092): proto-oncogene tyrosine-protein kinase Met [K05099; EC 2.7.10.1]
* VEGFA (135986710): vascular endothelial growth factor A [K05448]
* VEGFC (135988443): vascular endothelial growth factor C/D [K05449]
* VEGFD (135995964): vascular endothelial growth factor C/D [K05449]
* PDGFC (135988255): platelet derived growth factor C/D [K05450]
* PDGFD (136003212): platelet derived growth factor C/D [K05450]
* IGF1 (135996768): insulin-like growth factor 1 [K05459]
* HGF (135984436): hepatocyte growth factor [K05460]
* LAMC1 (135996850): laminin, gamma 1 [K05635]
* LAMB1 (135997426): laminin, beta 1 [K05636]
* LAMA1 (135985024): laminin, alpha 1/2 [K05637]
* LAMA2 (135987693): laminin, alpha 1/2 [K05637]
* 135991838: cadherin 1, type 1, E-cadherin [K05689]
* 135992397: actin beta/gamma 1 [K05692]
* ACTB (135994145): actin beta/gamma 1 [K05692]
* ACTG1 (135995915): actin beta/gamma 1 [K05692]
* ACTN1 (135988813): actinin alpha 1/4 [K05699]
* ACTN4 (136001102): actinin alpha 1/4 [K05699]
* VCL (135991010): vinculin [K05700]
* SRC (135994674): tyrosine-protein kinase Src [K05704; EC 2.7.10.2]
* FN1 (135990527): fibronectin 1 [K05717]
* 136001203: integrin alpha L [K05718]
* ITGB1 (135984791): integrin beta 1 [K05719]
* PTK2 (135984818): focal adhesion kinase 1 [K05725; EC 2.7.10.2]
* ARHGEF6 (135993423): Rho guanine nucleotide exchange factor 6 [K05729]
* PXN (135995328): paxillin [K05760]
* COL1A2 (135984710): collagen type I alpha [K06236]
* COL1A1 (135997967): collagen type I alpha [K06236]
* COL4A2 (135985197): collagen type IV alpha [K06237]
* COL4A1 (135985203): collagen type IV alpha [K06237]
* COL4A4 (135991306): collagen type IV alpha [K06237]
* COL4A3 (135991529): collagen type IV alpha [K06237]
* COL4A6 (135993276): collagen type IV alpha [K06237]
* COL4A5 (135993697): collagen type IV alpha [K06237]
* 135985091: collagen type VI alpha [K06238]
* COL6A3 (135989995): collagen type VI alpha [K06238]
* COL6A2 (135990008): collagen type VI alpha [K06238]
* COL6A1 (135990563): collagen type VI alpha [K06238]
* LAMA3 (135984775): laminin, alpha 3/5 [K06240]
* LAMA5 (135994861): laminin, alpha 3/5 [K06240]
* LAMA4 (135986589): laminin, alpha 4 [K06241]
* LAMB2 (135993003): laminin, beta 2 [K06243]
* 135993004: laminin, beta 2 [K06243]
* LAMB3 (135996905): laminin, beta 3 [K06244]
* LAMB4 (135987448): laminin, beta 4 [K06245]
* LAMC2 (135996851): laminin, gamma 2 [K06246]
* LAMC3 (135996406): laminin, gamma 3 [K06247]
* CHAD (135996079): chondroadherin [K06248]
* RELN (135985192): reelin [K06249; EC 3.4.21.-]
* SPP1 (135988432): secreted phosphoprotein 1 [K06250]
* VTN (135995672): vitronectin [K06251]
* 135996412: tenascin [K06252]
* TNR (135996735): tenascin [K06252]
* TNN (135996826): tenascin [K06252]
* TNXB (136000793): tenascin [K06252]
* IBSP (135988651): integrin binding sialoprotein [K06253]
* TLN2 (135992791): talin [K06271]
* TLN1 (136001934): talin [K06271]
* ILK (135996000): integrin-linked kinase [K06272; EC 2.7.11.1]
* PARVB (135985969): parvin [K06275]
* PARVA (135989594): parvin [K06275]
* PARVG (135990049): parvin [K06275]
* ITGB2 (135990142): integrin beta 2 [K06464]
* ITGA2B (135998078): integrin alpha 2B [K06476]
* ITGA1 (136001520): integrin alpha 1 [K06480]
* ITGA2 (136001591): integrin alpha 2 [K06481]
* ITGA3 (135997971): integrin alpha 3 [K06482]
* ITGA4 (135990119): integrin alpha 4 [K06483]
* ITGA5 (136000432): integrin alpha 5 [K06484]
* ITGA6 (135990022): integrin alpha 6 [K06485]
* ITGAV (135990118): integrin alpha V [K06487]
* ITGB3 (135997940): integrin beta 3 [K06493]
* ITGAE (135995496): integrin alpha E [K06524]
* ITGB4 (135995918): integrin beta 4 [K06525]
* VCAM1 (136002356): vascular cell adhesion molecule 1 [K06527]
* ITGA7 (136000518): integrin alpha 7 [K06583]
* ITGA8 (135985439): integrin alpha 8 [K06584]
* ITGA9 (135985848): integrin alpha 9 [K06585]
* ITGA10 (135999955): integrin alpha 10 [K06586]
* ITGA11 (135992472): integrin alpha 11 [K06587]
* ITGB5 (135990060): integrin beta 5 [K06588]
* ITGB6 (135990036): integrin beta 6 [K06589]
* ITGB7 (136000400): integrin beta 7 [K06590]
* ITGB8 (135985589): integrin beta 8 [K06591]
* MADCAM1 (135999272): mucosal vascular addressin cell adhesion molecule 1 [K06779]
* NPNT (135988227): nephronectin [K06824]
* FBN1 (135992668): fibrillin 1 [K06825]
* MTOR (135997326): serine/threonine-protein kinase mTOR [K07203; EC 2.7.11.1]
* RAC2 (135984536): Ras-related C3 botulinum toxin substrate 2 [K07860]
* RAC3 (135996306): Ras-related C3 botulinum toxin substrate 3 [K07861]
* COL9A1 (135987027): collagen type IX alpha [K08131]
* COL9A3 (135994662): collagen type IX alpha [K08131]
* COL9A2 (135997642): collagen type IX alpha [K08131]
* CCND2 (136001195): G1/S-specific cyclin-D2 [K10151]
* CCND3 (135997140): G1/S-specific cyclin-D3 [K10152]
* TGFB1 (136001092): transforming growth factor beta-1 [K13375]
* THBS1 (135988815): thrombospondin 1 [K16857]
* PGF (135989150): placenta growth factor [K16859]
* 136002689: kindlin 3 [K17084]
* PDGFB (135991604): platelet-derived growth factor subunit B [K17386]
* COL2A1 (136000505): collagen type II alpha [K19719]
* DMP1 (135988194): dentin matrix acidic phosphoprotein 1 [K23328]
* LIMS2 (135991369): LIM and senescent cell antigen-like-containing domain protein 1/2 [K23354]
* LIMS1 (136001498): LIM and senescent cell antigen-like-containing domain protein 1/2 [K23354]
* FRAS1 (135988701): extracelluar matrix protein FRAS1 [K23379]
* FREM2 (135987158): FRAS1-related extracelluar matrix protein 1/2 [K23380]
* FREM1 (136001558): FRAS1-related extracelluar matrix protein 1/2 [K23380]
